Organism: Fontibacillus panacisegetis. Proteins placed by automatic annotation (unreviewed entries).

Member: N-acetylmuramic acid 6-phosphate etherase (EC 4.2.1.126). Genes: murQ (SAMN04488542_11630, A0A1G7NK85), murQ (FHR92_003648, A0A7W3SVR7)
  N-acetyl-D-muramate 6-phosphate + H2O = N-acetyl-D-glucosamine 6-phosphate + (R)-lactate [RHEA:26410]

Pathway: N-acetylmuramate degradation (amino-sugar metabolism) in Fontibacillus panacisegetis.
